phaeogem Ectocarpus subulatus: stellatic acid biosynthesis
Organism: Ectocarpus subulatus
3 reactions and 41 genes.

reaction | equation | compartment | EC | gene rule | PMID
prenyltransferase | prenyl diphosphate + 3-methylbut-3-en-1-yl diphosphate -> geranyl diphosphate + diphosphate | cytosol | - | (EsuBft49_23) or (EsuBft1009_10) or (EsuBft100_16) or (EsuBft1244_6) or (EsuBft161_7) or (EsuBft566_11 and EsuBft1982_2) or (EsuBft221_9) or (EsuBft1723_4) or (EsuBft1250_2) or (EsuBft493_9) or (EsuBft365_22) or (EsuBft841_8) or (EsuBft1174_4) or (EsuBft1404_6) or (EsuBft1147_5) or (EsuBft3662_2) or (EsuBft456_5) or (EsuBft484_10) or (EsuBft855_7) or (EsuBft484_10 and EsuBft1174_4) or (EsuBft657_6) or (EsuBft119_8) or (EsuBft919_3) or (EsuBft1982_2) or (EsuBft60_17) or (EsuBft475_3) or (EsuBft107_12) or (EsuBft645_12) or (EsuBft566_11) or (EsuBft939_8 and EsuBft4202_2) or (EsuBft1147_8) or (EsuBft1147_7) or (EsuBft1147_6) or (EsuBft72_31) or (EsuBft72_32) or (EsuBft1118_2) or (EsuBft310_13) | -
Geranyl-diphosphate:isopentenyl-diphosphate geranyltrans-transferase | geranyl diphosphate + 3-methylbut-3-en-1-yl diphosphate -> (2E,6E)-farnesyl diphosphate + diphosphate | cytosol | - | (EsuBft841_8) or (EsuBft919_3) or (EsuBft49_23) or (EsuBft1404_6) | -
trans,trans-Farnesyl-diphosphate:isopentenyl-diphosphate | (2E,6E)-farnesyl diphosphate + 3-methylbut-3-en-1-yl diphosphate -> geranylgeranyl diphosphate + diphosphate | cytosol | - | (EsuBft100_16) or (EsuBft1404_6) or (EsuBft484_10) or (EsuBft1244_6) or (EsuBft919_3) or (EsuBft1009_10) or (EsuBft1174_4) or (EsuBft49_23) or (EsuBft484_10 and EsuBft1174_4) or (EsuBft36_2) or (EsuBft4875_2) or (EsuBft36_3) or (EsuBft36_5) or (EsuBft36_4) | -